Isoprenoid biosynthesis in Alkalicoccobacillus gibsonii FJAT-10019

Genome GCA_001719185.1 (Bacilli); 12 of 18 orthologous groups present.

- GlpA, Glycerol-3-phosphate dehydrogenase (COG0578; EC 1.1.5.3): BGM20_19930 (AOL32707.1, 555 aa)
- GpsA, Glycerol-3-phosphate dehydrogenase (COG0240; EC 1.1.1.94): BGM20_05135 (AOL30044.1, 345 aa)
- GldA, Glycerol dehydrogenase (COG0371; EC 1.1.1.6): BGM20_08325 (AOL30639.1, 394 aa)
- PksG, 3-hydroxy-3-methylglutaryl CoA synthase (COG3425; EC 2.3.3.10): BGM20_02975 (AOL29654.1, 420 aa)
- LldD, Isopentenyl-diphosphate delta-isomerase (COG1304; EC 5.3.3.2): BGM20_05165 (AOL32975.1, 349 aa)
- Dxr, 1-deoxy-D-xylulose 5-phosphate reductoisomerase (COG0743; EC 1.1.1.267): BGM20_02670 (AOL29597.1, 383 aa)
- IspA, Geranylgeranyl pyrophosphate synthase (COG0142; EC 2.5.1.10): BGM20_05090 (AOL32974.1, 320 aa), BGM20_05900 (AOL30184.1, 296 aa), BGM20_09960 (AOL30922.1, 287 aa)
- IspD, 2-C-methyl-D-erythritol 4-phosphate cytidylyltransferase (COG1211; EC 2.7.7.60): BGM20_12045 (AOL31311.1, 237 aa), BGM20_15395 (AOL31909.1, 232 aa)
- IspE, 4-diphosphocytidyl-2-C-methyl-D-erythritol 2-phosphate synthase (COG1947; EC 2.7.1.148): BGM20_15080 (AOL33050.1, 289 aa)
- IspF, 2-C-methyl-D-erythritol 2,4-cyclodiphosphate synthase (COG0245; EC 4.6.1.12): BGM20_15400 (AOL31910.1, 158 aa)
- IspG, 4-hydroxy-3-methylbut-2-enyl diphosphate synthase IspG/GcpE (COG0821; EC 1.17.7.1;EC 1.17.7.3): BGM20_06305 (AOL30261.1, 375 aa)
- IspH, 4-Hydroxy-3-methylbut-2-enyl diphosphate reductase IspH (COG0761; EC 1.17.7.4): BGM20_06350 (AOL30270.1, 314 aa)
Not found in this genome: DAK1 (COG2376), HMG1 (COG1257), ERG12 (COG1577), ERG8 (COG3890), MVD1 (COG3407), Idi (COG1443)
